Organism: Carica papaya
Source: MapMan bin assignment (PLAZA 5.0)

Clade A (6):
Cpa.g.sc3.62, Cpa.g.sc25.85, Cpa.g.sc81.90, Cpa.g.sc19.272, Cpa.g.sc7.147, Cpa.g.c27379.1

Clade J (1):
Cpa.g.sc52.114

Clade B (4):
Cpa.g.sc19.159 Cpa.g.sc33.38 Cpa.g.sc2.433 Cpa.g.sc21.86

Clade C (4):
Cpa.g.c35224, Cpa.g.sc16.166, Cpa.g.sc576.1, Cpa.g.sc81.156

Clade D (6):
Cpa.g.sc20.105, Cpa.g.sc1.296, Cpa.g.sc200.4, Cpa.g.sc6.56, Cpa.g.sc85.65, Cpa.g.sc9.48

Clade E (7):
Cpa.g.sc12.47, Cpa.g.sc34.127, Cpa.g.sc39.17, Cpa.g.sc48.122, Cpa.g.sc5.245, Cpa.g.sc50.146, Cpa.g.sc7.191

Clade F (5):
Cpa.g.sc91.80, Cpa.g.sc166.38, Cpa.g.sc80.89, Cpa.g.sc83.74, Cpa.g.sc40.22

Clade G (3):
Cpa.g.sc146.64 Cpa.g.sc46.81 Cpa.g.sc6.361

Clade H (3):
Cpa.g.sc37.22 Cpa.g.sc49.4 Cpa.g.sc65.55

Clade I (2):
Cpa.g.sc148.21, Cpa.g.sc10.55

MapMan bin: Protein modification > phosphorylation > protein serine/threonine phosphatase superfamily > PPM/PP2C Mn/Mg-dependent phosphatase families
Identifier: 18.4.25.2
Parent bin: Protein modification > phosphorylation > protein serine/threonine phosphatase superfamily
Child terms with annotated genes: Protein modification > phosphorylation > protein serine/threonine phosphatase superfamily > PPM/PP2C Mn/Mg-dependent phosphatase families > clade A phosphatase (6); Protein modification > phosphorylation > protein serine/threonine phosphatase superfamily > PPM/PP2C Mn/Mg-dependent phosphatase families > clade J phosphatase (1); Protein modification > phosphorylation > protein serine/threonine phosphatase superfamily > PPM/PP2C Mn/Mg-dependent phosphatase families > clade B phosphatase (4); Protein modification > phosphorylation > protein serine/threonine phosphatase superfamily > PPM/PP2C Mn/Mg-dependent phosphatase families > clade C phosphatase (4); Protein modification > phosphorylation > protein serine/threonine phosphatase superfamily > PPM/PP2C Mn/Mg-dependent phosphatase families > clade D phosphatase (6); Protein modification > phosphorylation > protein serine/threonine phosphatase superfamily > PPM/PP2C Mn/Mg-dependent phosphatase families > clade E phosphatase (7); Protein modification > phosphorylation > protein serine/threonine phosphatase superfamily > PPM/PP2C Mn/Mg-dependent phosphatase families > clade F phosphatase (5); Protein modification > phosphorylation > protein serine/threonine phosphatase superfamily > PPM/PP2C Mn/Mg-dependent phosphatase families > clade G phosphatase (DBP) (3); Protein modification > phosphorylation > protein serine/threonine phosphatase superfamily > PPM/PP2C Mn/Mg-dependent phosphatase families > clade H phosphatase (3); Protein modification > phosphorylation > protein serine/threonine phosphatase superfamily > PPM/PP2C Mn/Mg-dependent phosphatase families > clade I phosphatase (2)
